Lysine biosynthesis - Xylella taiwanensis
KEGG pathway xtw00300
Organism: Xylella taiwanensis (Prokaryotes > Bacteria > other Gammaproteobacteria > Xylella)
The steps and any description are KEGG's general ones. This genome's genes are matched to them by orthology.
Class: Metabolism > Amino acid metabolism

Lysine biosynthesis, succinyl-DAP pathway, aspartate => lysine (module M00016, partly present):
(1) L-Aspartate => 4-Phospho-L-aspartate. ATP + L-Aspartate <=> ADP + 4-Phospho-L-aspartate (R00480, EC 2.7.2.4). Catalysed by bifunctional aspartokinase / homoserine dehydrogenase 1: AB672_07305; bifunctional diaminopimelate decarboxylase / aspartate kinase: AB672_02625.
(2) 4-Phospho-L-aspartate => L-Aspartate 4-semialdehyde. L-Aspartate 4-semialdehyde + Orthophosphate + NADP+ <=> 4-Phospho-L-aspartate + NADPH + H+ (R02291, EC 1.2.1.11). Catalysed by aspartate-semialdehyde dehydrogenase: AB672_08610.
(3) L-Aspartate 4-semialdehyde => (2S,4S)-4-Hydroxy-2,3,4,5-tetrahydrodipicolinate. L-Aspartate 4-semialdehyde + Pyruvate <=> (2S,4S)-4-Hydroxy-2,3,4,5-tetrahydrodipicolinate + H2O (R10147, EC 4.3.3.7). Catalysed by 4-hydroxy-tetrahydrodipicolinate synthase: AB672_09775.
(4) (2S,4S)-4-Hydroxy-2,3,4,5-tetrahydrodipicolinate => 2,3,4,5-Tetrahydrodipicolinate. Reaction R04198 or R04199. No gene is listed for this step.
(5) 2,3,4,5-Tetrahydrodipicolinate => N-Succinyl-2-L-amino-6-oxoheptanedioate. Succinyl-CoA + 2,3,4,5-Tetrahydrodipicolinate + H2O <=> CoA + N-Succinyl-2-L-amino-6-oxoheptanedioate (R04365, EC 2.3.1.117). Catalysed by 2,3,4,5-tetrahydropyridine-2,6-dicarboxylate N-succinyltransferase: AB672_00480.
(6) N-Succinyl-2-L-amino-6-oxoheptanedioate <=> N-Succinyl-LL-2,6-diaminoheptanedioate. N-Succinyl-LL-2,6-diaminoheptanedioate + 2-Oxoglutarate <=> N-Succinyl-2-L-amino-6-oxoheptanedioate + L-Glutamate (R04475, EC 2.6.1.17). Catalysed by acetylornithine/N-succinyldiaminopimelate aminotransferase: AB672_08335.
(7) N-Succinyl-LL-2,6-diaminoheptanedioate => LL-2,6-Diaminoheptanedioate. N-Succinyl-LL-2,6-diaminoheptanedioate + H2O <=> Succinate + LL-2,6-Diaminoheptanedioate (R02734, EC 3.5.1.18). Catalysed by succinyl-diaminopimelate desuccinylase: AB672_00490.
(8) LL-2,6-Diaminoheptanedioate <=> meso-2,6-Diaminoheptanedioate (R02735, EC 5.1.1.7). Catalysed by diaminopimelate epimerase: AB672_08075.
(9) meso-2,6-Diaminoheptanedioate => L-Lysine. meso-2,6-Diaminoheptanedioate <=> L-Lysine + CO2 (R00451, EC 4.1.1.20). Catalysed by bifunctional diaminopimelate decarboxylase / aspartate kinase: AB672_02625.

Further reactions:
meso-2,6-Diaminoheptanedioate => UDP-N-acetylmuramoyl-L-alanyl-gamma-D-glutamyl-meso-2,6-diaminopimelate. ATP + UDP-N-acetylmuramoyl-L-alanyl-D-glutamate + meso-2,6-Diaminoheptanedioate <=> ADP + Orthophosphate + UDP-N-acetylmuramoyl-L-alanyl-gamma-D-glutamyl-meso-2,6-diaminopimelate (R02788, EC 6.3.2.13). Catalysed by UDP-N-acetylmuramoyl-L-alanyl-D-glutamate--2,6-diaminopimelate ligase: AB672_11510.
UDP-N-acetylmuramoyl-L-alanyl-gamma-D-glutamyl-meso-2,6-diaminopimelate => UDP-N-acetylmuramoyl-L-alanyl-D-glutamyl-6-carboxy-L-lysyl-D-alanyl-D-alanine. ATP + UDP-N-acetylmuramoyl-L-alanyl-gamma-D-glutamyl-meso-2,6-diaminopimelate + D-Alanyl-D-alanine <=> ADP + Orthophosphate + UDP-N-acetylmuramoyl-L-alanyl-D-glutamyl-6-carboxy-L-lysyl-D-alanyl-D-alanine (R04617, EC 6.3.2.10). Catalysed by UDP-N-acetylmuramoyl-tripeptide--D-alanyl-D-alanine ligase: AB672_11505.
L-Homoserine <=> L-Aspartate 4-semialdehyde. L-Homoserine + NAD+ <=> L-Aspartate 4-semialdehyde + NADH + H+ (R01773, EC 1.1.1.3). Catalysed by bifunctional aspartokinase / homoserine dehydrogenase 1: AB672_07305.
L-Homoserine <=> L-Aspartate 4-semialdehyde. L-Homoserine + NADP+ <=> L-Aspartate 4-semialdehyde + NADPH + H+ (R01775, EC 1.1.1.3). Catalysed by bifunctional aspartokinase / homoserine dehydrogenase 1: AB672_07305.
